A KEGG organism pathway
Organism: Thermodesulfobium acidiphilum (Prokaryotes > Bacteria > Thermodesulfobiota > Thermodesulfobium)
Projected from a reference pathway through KEGG orthologs, so not all of it need apply to this organism.
Only part of this genome's gene assignments is listed here.

Reactions:
* 5-Oxoproline => L-Glutamate. ATP + 5-Oxoproline + 2 H2O <=> ADP + Orthophosphate + L-Glutamate (R00251, EC 3.5.2.9). Catalysed by 5-oxoprolinase (ATP-hydrolysing) subunit A: TDSAC_1613.
* Glutathione => Cys-Gly + L-Glutamate. Glutathione + H2O <=> Cys-Gly + L-Glutamate (R00494, EC 3.4.19.13). Catalysed by gamma-glutamyltranspeptidase / glutathione hydrolase: TDSAC_0049.
* Glutathione + L-Amino acid => (5-L-Glutamyl)-L-amino acid + Cys-Gly. Glutathione + L-Amino acid <=> Cys-Gly + (5-L-Glutamyl)-L-amino acid (R01262, EC 2.3.2.2). Catalysed by gamma-glutamyltranspeptidase / glutathione hydrolase: TDSAC_0049.
* R-S-Glutathione => R-S-Cysteinylglycine + L-Glutamate. R-S-Glutathione + H2O <=> R-S-Cysteinylglycine + L-Glutamate (R03916, EC 2.3.2.2). Catalysed by gamma-glutamyltranspeptidase / glutathione hydrolase: TDSAC_0049.
* NADP+ => NADPH. Isocitrate + NADP+ <=> 2-Oxoglutarate + CO2 + NADPH + H+ (R00267, EC 1.1.1.42). Catalysed by isocitrate dehydrogenase: TDSAC_0759.
* Putrescine => Spermidine. S-Adenosylmethioninamine + Putrescine <=> 5'-Methylthioadenosine + Spermidine (R01920, EC 2.5.1.16). Catalysed by spermidine synthase: TDSAC_0708, TDSAC_1232.
* Cadaverine => Aminopropylcadaverine. S-Adenosylmethioninamine + Cadaverine <=> 5'-Methylthioadenosine + Aminopropylcadaverine (R08359, EC 2.5.1.16). Catalysed by spermidine synthase: TDSAC_0708, TDSAC_1232.

Name of this pathway: Glutathione metabolism - Thermodesulfobium acidiphilum
KEGG pathway taci00480
Class: Metabolism > Metabolism of other amino acids
